EMBL GEMs Leptospira wolbachii serovar Codice str CDC: Transport
Organism: Leptospira wolbachii serovar Codice str CDC
47 reactions and 30 genes.
The model file names no subsystems; reactions are grouped by the subsystem or pathway that their identifiers have in BiGG, VMH, KEGG or MetaCyc, so a group may be only a fragment of its pathway.

1. 2 Phosphoglycolate transport inout via proton symport
   H+ [extracellular space] + 2-Phosphoglycolate [extracellular space] <=> 2-Phosphoglycolate [cytosol] + H+ [cytosol]

2. 6 Phospho D gluconate transport inout via proton symport
   H+ [extracellular space] + 6-Phospho-D-gluconate [extracellular space] <=> 6-Phospho-D-gluconate [cytosol] + H+ [cytosol]

3. L arabinitol transport via passive diffusion
   L Arabinitol [extracellular space] <=> L Arabinitol [cytosol]

4. L-arabinose transport via proton symport
   L-Arabinose [extracellular space] + H+ [extracellular space] <=> L-Arabinose [cytosol] + H+ [cytosol]
   Genes: WP_040506668.1

5. L asparagine reversible transport via proton symport
   L-Asparagine [extracellular space] + H+ [extracellular space] <=> L-Asparagine [cytosol] + H+ [cytosol]

6. L aspartate reversible transport via proton symport
   L-Aspartate [extracellular space] + H+ [extracellular space] <=> L-Aspartate [cytosol] + H+ [cytosol]
   Genes: WP_015682755.1

7. Calcium efflux  via ABC system, EC 3.6.3, 3.6.3.8
   ATP [cytosol] + Calcium [cytosol] + H2O [cytosol] => ADP [cytosol] + H+ [cytosol] + Phosphate [cytosol] + Calcium [extracellular space]
   Genes: WP_040506375.1

8. Calcium transport inout via proton antiporter
   Calcium [cytosol] + H+ [extracellular space] <=> H+ [cytosol] + Calcium [extracellular space]
   Genes: WP_040506695.1

9. Cadmium transport out via ABC system, EC 3.6.3.46
   ATP [cytosol] + Cadmium [cytosol] + H2O [cytosol] => ADP [cytosol] + H+ [cytosol] + Phosphate [cytosol] + Cadmium [extracellular space]
   Genes: WP_015682176.1

10. Cadminum transport out via antiport
   Cadmium [cytosol] + H+ [extracellular space] + Potassium [extracellular space] => H+ [cytosol] + Potassium [cytosol] + Cadmium [extracellular space]
   Genes: WP_015680085.1

11. Citrate transport in via Ni complex
   Citrate [extracellular space] + H+ [extracellular space] + Nickel [extracellular space] => Citrate [cytosol] + H+ [cytosol] + Nickel [cytosol]

12. Copper export via ATPase, EC 3.6.3.4
   ATP [cytosol] + Cu2+ [cytosol] + H2O [cytosol] => ADP [cytosol] + H+ [cytosol] + Phosphate [cytosol] + Cu2+ [extracellular space]
   Genes: WP_015679637.1

13. Dodecanoate transport via proton symport
   Dodecanoate (n-C12:0) [periplasm] + H+ [periplasm] => Dodecanoate (n-C12:0) [cytosol] + H+ [cytosol]

14. Dextrin transport in via proton symport
   H+ [extracellular space] + Dextrin [extracellular space] => H+ [cytosol] + Dextrin [cytosol]

15. Ethanolamine transport inout via proton symport
   Ethanolamine [extracellular space] + H+ [extracellular space] => Ethanolamine [cytosol] + H+ [cytosol]
   Genes: WP_015682777.1

16. Iron (II) transport via ABC system
   ATP [cytosol] + H2O [cytosol] + Fe2+ [extracellular space] => ADP [cytosol] + Fe2+ [cytosol] + H+ [cytosol] + Phosphate [cytosol]
   Genes: WP_015680181.1 or WP_015681216.1

17. D-fructose transport via PEP:Pyr PTS
   Phosphoenolpyruvate [cytosol] + D-Fructose [extracellular space] => D-Fructose 1-phosphate [cytosol] + Pyruvate [cytosol]
   Genes: WP_015681600.1

18. L-glutamate transport via ABC system, EC 3.6.3.21
   ATP [cytosol] + H2O [cytosol] + L-Glutamate [extracellular space] => ADP [cytosol] + L-Glutamate [cytosol] + H+ [cytosol] + Phosphate [cytosol]
   Genes: WP_015682351.1 and WP_040507174.1

19. L glutamate transport via proton symport  reversible
   L-Glutamate [extracellular space] + H+ [extracellular space] <=> L-Glutamate [cytosol] + H+ [cytosol]
   Genes: WP_015682755.1

20. Na+/glutamate symport
   L-Glutamate [extracellular space] + Sodium [extracellular space] => L-Glutamate [cytosol] + Sodium [cytosol]
   Genes: WP_015682755.1

21. Glycerol 3 phosphate transport in via proton symport
   Glycerol 3-phosphate [extracellular space] + H+ [extracellular space] => Glycerol 3-phosphate [cytosol] + H+ [cytosol]
   Genes: WP_015681420.1

22. Glycine betaine transport via proton symport, reversible
   Glycine betaine [extracellular space] + H+ [extracellular space] <=> Glycine betaine [cytosol] + H+ [cytosol]

23. Glycerol-3-phosphate : phosphate antiporter
   Phosphate [cytosol] + Glycerol 3-phosphate [extracellular space] => Glycerol 3-phosphate [cytosol] + Phosphate [extracellular space]
   Genes: WP_015681420.1

24. Glycerol transport via uniport (facilitated diffusion)
   Glycerol [extracellular space] => Glycerol [cytosol]
   Genes: WP_015682774.1

25. Hexadecanoate transport via proton symport
   H+ [periplasm] + Hexadecanoate (n-C16:0) [periplasm] => H+ [cytosol] + Hexadecanoate (n-C16:0) [cytosol]
   Genes: WP_040507229.1

26. Hexanesulfonate transport via ABC system
   ATP [cytosol] + H2O [cytosol] + Hexanesulfonate [extracellular space] => ADP [cytosol] + H+ [cytosol] + Phosphate [cytosol] + Hexanesulfonate [cytosol]

27. Ydroxyphenylacetate transport in via proton symporter
   H+ [extracellular space] + 4-Hydroxyphenylacetate [extracellular space] <=> H+ [cytosol] + 4-Hydroxyphenylacetate [cytosol]

28. Indoleacetaldehyde transport  extracellular
   Indole 3 acetaldehyde [cytosol] <=> Indole 3 acetaldehyde [extracellular space]

29. Inositol transport in via proton symport
   H+ [extracellular space] + Myo-Inositol [extracellular space] <=> H+ [cytosol] + Myo-Inositol [cytosol]

30. Potassium ABC transporter, EC 3.6.3.12
   ATP [cytosol] + H2O [cytosol] + Potassium [extracellular space] => ADP [cytosol] + H+ [cytosol] + Potassium [cytosol] + Phosphate [cytosol]
   Genes: WP_015680627.1 and WP_015682290.1 and WP_040506565.1

31. Maltose transport via ABC system, EC 3.6.3.19
   ATP [cytosol] + H2O [cytosol] + Maltose [extracellular space] => ADP [cytosol] + H+ [cytosol] + Maltose [cytosol] + Phosphate [cytosol]

32. Maltotriose transport via ABC system, EC 3.6.3
   ATP [cytosol] + H2O [cytosol] + Maltotriose [extracellular space] => ADP [cytosol] + H+ [cytosol] + Maltotriose [cytosol] + Phosphate [cytosol]

33. Magnesium transport via ABC system, EC 3.6.3.2
   ATP [cytosol] + H2O [cytosol] + Magnesium [extracellular space] => ADP [cytosol] + H+ [cytosol] + Magnesium [cytosol] + Phosphate [cytosol]
   Genes: WP_015680252.1

34. Magnesium transport in/out via permease (no H+)
   Magnesium [extracellular space] => Magnesium [cytosol]
   Genes: WP_015680035.1 or WP_015683052.1

35. Ammonia ireversible transport (periplasm)
   H+ [periplasm] + Ammonium [periplasm] => H+ [cytosol] + Ammonium [cytosol]
   Genes: WP_015680326.1 or WP_015683168.1

36. O-antigen unit (O5) translocase
   H+ [periplasm] + Undecaprenyl diphosphate galactose-rhamnose-mannose-abequose-acetyl [cytosol] => H+ [cytosol] + Undecaprenyl diphosphate galactose-rhamnose-mannose-abequose-acetyl [periplasm]

37. O-antigen unit (O5) translocase
   Undecaprenyl diphosphate galactose-rhamnose-mannose-abequose-acetyl [periplasm] => Undecaprenyl diphosphate galactose-rhamnose-mannose-abequose-acetyl [extracellular space]

38. Octadecanoate transport via proton symport
   H+ [extracellular space] + Octadecanoate (n-C18:0) [extracellular space] => H+ [cytosol] + Octadecanoate (n-C18:0) [cytosol]

39. Octadecanoate transport via proton symport
   H+ [periplasm] + Octadecanoate (n-C18:0) [periplasm] => H+ [cytosol] + Octadecanoate (n-C18:0) [cytosol]

40. Octadecenoate transport via proton symport
   H+ [periplasm] + Octadecenoate (n-C18:1) [periplasm] => H+ [cytosol] + Octadecenoate (n-C18:1) [cytosol]

41. Phosphate transport in/out via three Na+ symporter
   3 Sodium [extracellular space] + Phosphate [extracellular space] => 3 Sodium [cytosol] + Phosphate [cytosol]
   Genes: WP_015682707.1

42. Putrescine transport via ABC system, EC 3.6.3.31
   ATP [cytosol] + H2O [cytosol] + Putrescine [extracellular space] => ADP [cytosol] + H+ [cytosol] + Phosphate [cytosol] + Putrescine [cytosol]
   Genes: WP_015679497.1 and WP_015679536.1 and WP_015679706.1 and WP_015679708.1

43. Agmatine/putrescine antiporter (periplasm)
   Putrescine [cytosol] + Agmatine [periplasm] <=> Agmatine [cytosol] + Putrescine [periplasm]
   Genes: WP_015680187.1

44. Spermidine transport via ABC system, EC 3.6.3.31
   ATP [cytosol] + H2O [cytosol] + Spermidine [extracellular space] => ADP [cytosol] + H+ [cytosol] + Phosphate [cytosol] + Spermidine [cytosol]
   Genes: WP_015679497.1 and WP_015679536.1 and WP_015679706.1 and WP_015679708.1

45. Tetradecanoate transport via proton symport
   H+ [periplasm] + Tetradecanoate (n-C14:0) [periplasm] => H+ [cytosol] + Tetradecanoate (n-C14:0) [cytosol]

46. D-xylose transport in via proton symport
   H+ [extracellular space] + D-Xylose [extracellular space] => H+ [cytosol] + D-Xylose [cytosol]

47. Zinc transport out via antiport
   Zinc [cytosol] + H+ [extracellular space] + Potassium [extracellular space] => H+ [cytosol] + Potassium [cytosol] + Zinc [extracellular space]
   Genes: WP_015680085.1